One subsystem of AGORA2 Staphylococcus capitis SK14, a genome-scale metabolic model of Staphylococcus capitis SK14, version 2.01: 172 reactions and 57 genes (part 2 of 2).

87. isohexadecanoyl-phosphatidate cytidylyltransferase, EC 2.7.7.41
   CTP + H+ + 1,2-diisohexadecanoyl-sn-glycerol 3-phosphate (14-methyl-pentadecanoyl, iso-C16) -> CDP-1,2-diisohexadecanoylglycerol (14-methyl-pentadecanoyl, iso-C16) + Diphosphate  (cytosol)
   Genes: WP_002436308.1 or STACA0001_RS10195
   MetaNetX MNXR80506

88. isohexadecanoyl-CDPdiacylglycerolsn-glycerol-3-phosphate 3-phosphatidyltransferase, EC 2.7.8.5
   CDP-1,2-diisohexadecanoylglycerol (14-methyl-pentadecanoyl, iso-C16) + Glycerol 3-phosphate -> CMP + H+ + Phosphatidylglycerophosphate (14-methylpentadecanoyl, iso-C16)  (cytosol)
   Genes: STACA0001_RS10085 or WP_002436353.1
   MetaNetX MNXR28721

89. isoheptadecanoyl-glycerol-3-phosphate O-acyltransferase, EC 2.3.1.15
   Glycerol 3-phosphate + fa11coa, Iso-C17:0 CoA Isoheptadecanoyl-CoA -> 1-isoheptadecanoyl-sn-glycerol 3-phosphate (15-methyl-hexadecanoyl, iso-C17) + CoA  (cytosol)
   Genes: STACA0001_RS04460 and STACA0001_RS08010
   MetaNetX MNXR28662

90. isoheptadecanoyl-1-acylglycerol-3-phosphate O-acyltransferase, EC 2.3.1.51
   1-isoheptadecanoyl-sn-glycerol 3-phosphate (15-methyl-hexadecanoyl, iso-C17) + fa11coa, Iso-C17:0 CoA Isoheptadecanoyl-CoA -> CoA + 1,2-diisoheptadecanoyl-sn-glycerol 3-phosphate (15-methyl-hexadecanoyl, iso-C17)  (cytosol)
   Genes: WP_002434879.1 or STACA0001_RS06490
   MetaNetX MNXR28672

91. isoheptadecanoyl-phosphatidate cytidylyltransferase, EC 2.7.7.41
   CTP + H+ + 1,2-diisoheptadecanoyl-sn-glycerol 3-phosphate (15-methyl-hexadecanoyl, iso-C17) -> CDP-1,2-diisoheptadecanoylglycerol (15-methyl-hexadecanoyl, iso-C17) + Diphosphate  (cytosol)
   Genes: STACA0001_RS10195 or WP_002436308.1
   MetaNetX MNXR80501

92. isoheptadecanoyl-CDPdiacylglycerolsn-glycerol-3-phosphate 3-phosphatidyltransferase, EC 2.7.8.5
   CDP-1,2-diisoheptadecanoylglycerol (15-methyl-hexadecanoyl, iso-C17) + Glycerol 3-phosphate -> CMP + H+ + Phosphatidylglycerophosphate (15-methyl-hexadecanoyl, iso-C17)  (cytosol)
   Genes: STACA0001_RS10085 or WP_002436353.1
   MetaNetX MNXR28716

93. isoheptadecanoyl-Phosphatidylglycerophosphate phosphohydrolase, EC 3.1.3.27
   H2O + Phosphatidylglycerophosphate (15-methyl-hexadecanoyl, iso-C17) -> Phosphatidylglycerol (15-methyl-hexadecanoyl, iso-C17) + phosphate  (cytosol)
   MetaNetX MNXR28722

94. isoheptadecanoyl-CDPdiacylglycerol-serine O-phosphatidyltransferase, EC 2.7.8.8
   CDP-1,2-diisoheptadecanoylglycerol (15-methyl-hexadecanoyl, iso-C17) + L-serine -> CMP + H+ + Phosphatidylserine (15-methyl-hexadecanoyl, iso-C17)  (cytosol)
   MetaNetX MNXR28683

95. isoheptadecanoyl-phosphatidylserine decarboxylase, EC 4.1.1.65
   H+ + Phosphatidylserine (15-methyl-hexadecanoyl, iso-C17) -> CO2 + Phosphatidylethanolamine (15-methyl-hexadecanoyl, iso-C17)  (cytosol)
   MetaNetX MNXR28689

96. isoheptadecanoyl-phosphatidic acid phosphatase, EC 3.1.3.4
   H2O + 1,2-diisoheptadecanoyl-sn-glycerol 3-phosphate (15-methyl-hexadecanoyl, iso-C17) -> 1,2-Diisoheptadecanoyl-sn-glycerol + phosphate  (cytosol)
   MetaNetX MNXR28695

97. isoheptadecanoyl-Diacylglycerol kinase, EC 2.7.1.107
   1,2-Diisoheptadecanoyl-sn-glycerol + ATP -> ADP + H+ + 1,2-diisoheptadecanoyl-sn-glycerol 3-phosphate (15-methyl-hexadecanoyl, iso-C17)  (cytosol)
   Genes: WP_002435922.1 or WP_002436729.1 or STACA0001_RS10970
   MetaNetX MNXR28710

98. glycerol-3-phosphate cytidylyltransferase, EC 2.7.7.39
   CTP + Glycerol 3-phosphate + H+ -> CDPglycerol + Diphosphate  (cytosol)
   Genes: STACA0001_RS03520 or WP_002433252.1
   MetaNetX MNXR99874

99. Glycerol-3-Phosphate Dehydrogenase (NAD), EC 1.1.1.94
   Glycerol 3-phosphate + NAD+ <-> Dihydroxyacetone phosphate + H+ + NADH  (cytosol)
   Genes: STACA0001_RS05045 or STACA0001_RS05045
   MetaNetX MNXR2438

100. Alkaline Phosphatase, EC 3.1.3.1
   Dihydroxyacetone phosphate + H2O -> glycerone + phosphate  (cytosol)
   Genes: WP_002432789.1 or STACA0001_RS09890 or WP_002436173.1
   MetaNetX MNXR662

101. glycerol-3-phosphate dehydrogenase (NADP), EC 1.1.1.94
   Glycerol 3-phosphate + NADP+ -> Dihydroxyacetone phosphate + H+ + NADPH  (cytosol)
   Genes: STACA0001_RS05045 or STACA0001_RS05045
   Rhea 11099; KEGG R00844; MetaNetX MNXR99877

102. glycerol-3-phosphate dehydrogenase (ubiquinone-8), EC 1.1.99.5
   Glycerol 3-phosphate + Ubiquinone-8 -> Dihydroxyacetone phosphate + Ubiquinol-8  (cytosol)
   Genes: WP_002433668.1 or WP_002470050.1
   MetaNetX MNXR69074

103. glycerol-3-phosphate dehydrogenase (menaquinone-8), EC 1.1.99.5
   Glycerol 3-phosphate + Menaquinone 8 -> Dihydroxyacetone phosphate + Menaquinol 8  (cytosol)
   Genes: STACA0001_RS04195
   MetaNetX MNXR26706

104. glycerol-3-phosphate dehydrogenase (demethylmenaquinone-8), EC 1.1.99.5
   2-Demethylmenaquinone 8 + Glycerol 3-phosphate -> 2-Demethylmenaquinol 8 + Dihydroxyacetone phosphate  (cytosol)
   Genes: STACA0001_RS04195
   MetaNetX MNXR69075

105. glycerol 3 phosphate dehydrogenase FAD irreversible
   FAD + Glycerol 3-phosphate -> Dihydroxyacetone phosphate + FADH2  (cytosol)
   Genes: STACA0001_RS04195 or (WP_002433668.1 or WP_002470050.1)

106. Glycerophosphodiester glycerophosphohydrolase
   Glycerophosphodiester + H2O <-> Glycerol 3-phosphate + H+ + alcohol  (cytosol)
   Genes: WP_002434746.1

107. Phosphatidylserine syntase (n-C18:0), EC 2.7.8.8
   CDP-1,2-dioctadecanoylglycerol + L-serine -> CMP + H+ + phosphatidylserine (dioctadecanoyl, n-C18:0)  (cytosol)
   MetaNetX MNXR69817

108. Phosphatidylserine decarboxylase (n-C18:0), EC 4.1.1.65
   H+ + phosphatidylserine (dioctadecanoyl, n-C18:0) -> CO2 + phosphatidylethanolamine (dioctadecanoyl, n-C18:0)  (cytosol)
   MetaNetX MNXR69806

109. anteisopentadecanoyl-UDP-glucosyltransferase (monoglucosyl)
   1,2-Dianteisopentadecanoyl-sn-glycerol + UDPglucose <-> H+ + Monoglucosyl-1,2 dianteisopentadecanoylglycerol + UDP  (cytosol)
   Genes: STACA0001_RS02235
   MetaNetX MNXR80532

110. anteisopentadecanoyl-UDP-glucosyltransferase (diglucosyl)
   Monoglucosyl-1,2 dianteisopentadecanoylglycerol + UDPglucose <-> Diglucosyl-1,2 dianteisopentadecanoylglycerol + H+ + UDP  (cytosol)
   Genes: STACA0001_RS02235
   MetaNetX MNXR80523

111. N-Acyl-L-amino-acid amidohydrolase
   N-Acyl-L-amino acid + H2O <-> R total + H+ + L-2-Amino acid  (cytosol)
   Genes: WP_002436237.1

112. 1,2-Diacyl-3-beta-D-galactosyl-sn-glycerol acylhydrolase
   D-Galactosyldiacylglycerol + 2 H2O <-> Galactosylglycerol + 2 R total + 2 H+  (cytosol)
   Genes: STACA0001_RS07475 or STACA0001_RS07290

113. apolipoprotein N acyl transferase, EC 2.3.1.-
   Acetyl-CoA + H2O + 2,3,4,5-Tetrahydrodipicolinate <-> N Acetyl L 2 amino 6 oxopimelate + CoA  (cytosol)
   Genes: 553212.3.1682.peg
   MetaNetX MNXR7835

114. CTP:D-fructose-6-phosphate 1-phosphotransferase
   CTP + D-Fructose 6-phosphate <-> CDP + D-Fructose 1,6-bisphosphate + H+  (cytosol)
   Genes: STACA0001_RS03950 or STACA0001_RS03955 or WP_002433144.1

115. diacylglycerol kinase (n-C12:0), EC 2.7.1.107
   1,2-Diacyl-sn-glycerol (didodecanoyl, n-C12:0) + ATP -> ADP + H+ + 1,2-didodecanoyl-sn-glycerol 3-phosphate  (cytosol)
   Genes: STACA0001_RS10970 or WP_002435922.1 or WP_002436729.1
   MetaNetX MNXR94179

116. diacylglycerol kinase (n-C14:0), EC 2.7.1.107
   1,2-Diacyl-sn-glycerol (ditetradecanoyl, n-C14:0) + ATP -> ADP + H+ + 1,2-ditetradecanoyl-sn-glycerol 3-phosphate  (cytosol)
   Genes: WP_002435922.1 or WP_002436729.1 or STACA0001_RS10970
   MetaNetX MNXR94180

117. diacylglycerol kinase (n-C14:1), EC 2.7.1.107
   1,2-Diacyl-sn-glycerol (ditetradec-7-enoyl, n-C14:1) + ATP -> ADP + H+ + 1,2-ditetradec-7-enoyl-sn-glycerol 3-phosphate  (cytosol)
   Genes: WP_002436729.1 or WP_002435922.1 or STACA0001_RS10970
   MetaNetX MNXR94181

118. diacylglycerol kinase (n-C16:0), EC 2.7.1.107
   1,2-Diacyl-sn-glycerol (dihexadecanoyl, n-C16:0) + ATP -> ADP + H+ + 1,2-dihexadecanoyl-sn-glycerol 3-phosphate  (cytosol)
   Genes: WP_002435922.1 or WP_002436729.1 or STACA0001_RS10970
   MetaNetX MNXR82117

119. diacylglycerol kinase (n-C16:1), EC 2.7.1.107
   1,2-Diacyl-sn-glycerol (dihexadec-9-enoyl, n-C16:1) + ATP -> ADP + H+ + 1,2-dihexadec-9-enoyl-sn-glycerol 3-phosphate  (cytosol)
   Genes: STACA0001_RS10970 or WP_002436729.1 or WP_002435922.1
   MetaNetX MNXR94182

120. diacylglycerol kinase (n-C18:0), EC 2.7.1.107
   1,2-Diacyl-sn-glycerol (dioctadecanoyl, n-C18:0) + ATP -> ADP + H+ + 1,2-dioctadecanoyl-sn-glycerol 3-phosphate  (cytosol)
   Genes: STACA0001_RS10970 or WP_002435922.1 or WP_002436729.1
   MetaNetX MNXR94183

121. diacylglycerol kinase (n-C18:1), EC 2.7.1.107
   1,2-Diacyl-sn-glycerol (dioctadec-11-enoyl, n-C18:1) + ATP -> ADP + H+ + 1,2-dioctadec-11-enoyl-sn-glycerol 3-phosphate  (cytosol)
   Genes: STACA0001_RS10970 or WP_002436729.1 or WP_002435922.1
   MetaNetX MNXR94184

122. Ethanolamine-Phosphate Cytidylyltransferase, EC 2.7.7.14
   (2-Aminoethyl)phosphonate + CTP + H+ -> CMP-2-aminoethylphosphonate + Diphosphate  (cytosol)
   Genes: STACA0001_RS10850

123. Glycerol 1,2-cyclic phosphate 2-glycerophosphohydrolase
   Glycerol 1,2-cyclic phosphate + H2O <-> DL-Glyceryl 1-phosphate  (cytosol)
   Genes: WP_002434746.1

124. Glycerophosphodiester Phosphodiesterase (Glycerophosphocholine), EC 3.1.4.2, 3.1.4.46
   sn-Glycero-3-phosphocholine + H2O -> Choline + Glycerol 3-phosphate + H+  (cytosol)
   Genes: (STACA0001_RS08095 or STACA0001_RS06460 or WP_002433483.1 or WP_002435475.1) or STACA0001_RS02460 or WP_002434746.1
   Rhea 16064; KEGG R01030; MetaNetX MNXR100410

125. Choline dehydrogenase (NADP)
   Choline + NADP+ <-> betaine aldehyde + H+ + NADPH  (cytosol)
   Genes: WP_002432333.1 or WP_002432801.1

126. Choline Kinase, EC 2.7.1.32
   ATP + Choline -> ADP + choline phosphate(1-) + H+  (cytosol)
   Genes: WP_002433365.1 or STACA0001_RS03795
   Rhea 12840; KEGG R01021; MetaNetX MNXR96702

127. Lysoplasmalogen Ethanolamine Phosphohydrolase, EC 3.1.4.38
   1-(1-Alkenyl)-Sn-Glycero-3-Phosphoethanolamine + H2O -> 1-(1-Alkenyl)-Sn-Glycerol + O-phosphonatoethanaminium(1-) + H+  (cytosol)
   Genes: WP_002434903.1
   Rhea 36202; KEGG R07380

128. Phosphoethanolamine Cytidyltransferase, EC 2.7.7.14
   CTP + O-phosphonatoethanaminium(1-) + H+ -> CDP-ethanolamine(1-) + Diphosphate  (cytosol)
   Genes: STACA0001_RS10850
   Rhea 24595; KEGG R02038; MetaNetX MNXR102498

129. Alkyl Acylglycerol Phosphoethanolamine Transferase
   1-alkyl 2-acylglycerol + CDP-ethanolamine(1-) + H+ -> 1-alkyl 2-acylglycerol 3-phosphoethanolamine + CMP + H2O  (cytosol)
   Genes: WP_002435205.1 or STACA0001_RS07770

130. S-Adenosyl-L-Methionine:Ethanolamine-Phosphate N-Methyltransferase, EC 2.1.1.103
   S-Adenosyl-L-methionine + O-phosphonatoethanaminium(1-) <-> N-methylethanolaminium phosphate(1-) + S-Adenosyl-L-homocysteine + H+  (cytosol)
   Genes: WP_002432927.1
   KEGG R02037; MetaNetX MNXR105345

131. anteisopentadecanoyl-Diacylglycerol kinase, EC 2.7.1.107
   1,2-Dianteisopentadecanoyl-sn-glycerol + ATP -> ADP + H+ + 1,2-dianteisopentadecanoyl-sn-glycerol 3-phosphate (12-methyl-tetradecanoyl, anteiso-C15)  (cytosol)
   Genes: STACA0001_RS10970 or WP_002436729.1 or WP_002435922.1
   MetaNetX MNXR28714

132. isohexadecanoyl-Diacylglycerol kinase, EC 2.7.1.107
   1,2-Diisohexadecanoyl-sn-glycerol + ATP -> ADP + H+ + 1,2-diisohexadecanoyl-sn-glycerol 3-phosphate (14-methyl-pentadecanoyl, iso-C16)  (cytosol)
   Genes: STACA0001_RS10970 or WP_002436729.1 or WP_002435922.1
   MetaNetX MNXR28715

133. isopentadecanoyl-Diacylglycerol kinase, EC 2.7.1.107
   1,2-Diisopentadecanoyl-sn-glycerol + ATP -> ADP + H+ + 1,2-diisopentadecanoyl-sn-glycerol 3-phosphate (13-methyl-tetradecanoyl, iso-C15)  (cytosol)
   Genes: WP_002436729.1 or WP_002435922.1 or STACA0001_RS10970
   MetaNetX MNXR28713

134. isotetradecanoyl-Diacylglycerol kinase, EC 2.7.1.107
   1,2-Diisotetradecanoyl-sn-glycerol + ATP -> ADP + H+ + 1,2-diisotetradecanoyl-sn-glycerol 3-phosphate (12-methyl-tridecanoyl, iso-C14)  (cytosol)
   Genes: WP_002436729.1 or WP_002435922.1 or STACA0001_RS10970
   MetaNetX MNXR28712

135. Lysolecithin 2,3-acylmutase
   2-Acyl-Sn-Glycero-3-Phosphocholine <-> lysophosphatidylcholine  (cytosol)
   Genes: WP_002435830.1 or STACA0001_RS08990 or STACA0001_RS08420

136. Lysophospholipase L1 (2-acylglycerophosphoethanolamine, n-C12:0), EC 3.1.1.5
   1-Acyl-sn-glycero-3-phosphoethanolamine (n-C12:0) + H2O -> laurate + sn-Glycero-3-phosphoethanolamine + H+  (cytosol)
   Genes: WP_002433576.1 or STACA0001_RS04200 or WP_002434756.1 or WP_002433286.1 or STACA0001_RS06680
   MetaNetX MNXR94194

137. Glycerophosphodiester phosphodiesterase (Glycerophosphoethanolamine), EC 3.1.4.46
   sn-Glycero-3-phosphoethanolamine + H2O -> Ethanolamine + Glycerol 3-phosphate + H+  (cytosol)
   Genes: (WP_002433483.1 or WP_002435475.1 or STACA0001_RS08095 or STACA0001_RS06460) or STACA0001_RS02460 or WP_002434746.1
   MetaNetX MNXR2803

138. Lysophospholipase L1 (2-acylglycerophosphoethanolamine, n-C14:0), EC 3.1.1.5
   1-Acyl-sn-glycero-3-phosphoethanolamine (n-C14:0) + H2O -> sn-Glycero-3-phosphoethanolamine + H+ + tetradecanoate (n-C14:0)  (cytosol)
   Genes: WP_002433576.1 or STACA0001_RS06680 or WP_002433286.1 or WP_002434756.1 or STACA0001_RS04200
   MetaNetX MNXR3277

139. Lysophospholipase L1 (2-acylglycerophosphoethanolamine, n-C14:1), EC 3.1.1.5
   1-Acyl-sn-glycero-3-phosphoethanolamine (n-C14:1) + H2O -> sn-Glycero-3-phosphoethanolamine + H+ + tetradecenoate (n-C14:1)  (cytosol)
   Genes: WP_002433576.1 or WP_002433286.1 or STACA0001_RS06680 or WP_002434756.1 or STACA0001_RS04200
   MetaNetX MNXR94195

140. Lysophospholipase L1 (2-acylglycerophosphoethanolamine, n-C16:0), EC 3.1.1.5
   1-Acyl-sn-glycero-3-phosphoethanolamine (n-C16:0) + H2O -> sn-Glycero-3-phosphoethanolamine + H+ + Hexadecanoate (n-C16:0)  (cytosol)
   Genes: STACA0001_RS04200 or WP_002433286.1 or WP_002434756.1 or STACA0001_RS06680 or WP_002433576.1
   MetaNetX MNXR3279

141. Lysophospholipase L1 (2-acylglycerophosphoethanolamine, n-C16:1), EC 3.1.1.5
   1-Acyl-sn-glycero-3-phosphoethanolamine (n-C16:1) + H2O -> sn-Glycero-3-phosphoethanolamine + H+ + Hexadecenoate (n-C16:1)  (cytosol)
   Genes: WP_002433576.1 or STACA0001_RS04200 or WP_002434756.1 or WP_002433286.1 or STACA0001_RS06680
   MetaNetX MNXR94196

142. Lysophospholipase L1 (2-acylglycerophosphoethanolamine, n-C18:0), EC 3.1.1.5
   1-Acyl-sn-glycero-3-phosphoethanolamine (n-C18:0) + H2O -> sn-Glycero-3-phosphoethanolamine + H+ + octadecanoate (n-C18:0)  (cytosol)
   Genes: WP_002433576.1 or STACA0001_RS04200 or STACA0001_RS06680 or WP_002433286.1 or WP_002434756.1
   MetaNetX MNXR80382

143. Lysophospholipase L1 (2-acylglycerophosphoethanolamine, n-C18:1), EC 3.1.1.5
   1-Acyl-sn-glycero-3-phosphoethanolamine (n-C18:1) + H2O -> sn-Glycero-3-phosphoethanolamine + H+ + octadecenoate (n-C18:1)  (cytosol)
   Genes: WP_002433576.1 or STACA0001_RS04200 or STACA0001_RS06680 or WP_002433286.1 or WP_002434756.1
   MetaNetX MNXR80383

144. Lysophospholipase L1 (2-acylglycerophosphoglycerol, n-C12:0), EC 3.1.1.5
   1-Acyl-sn-glycero-3-phosphoglycerol (n-C12:0) + H2O -> laurate + Glycerophosphoglycerol + H+  (cytosol)
   Genes: WP_002433576.1 or STACA0001_RS04200 or STACA0001_RS06680 or WP_002433286.1 or WP_002434756.1
   MetaNetX MNXR94197

145. Glycerophosphodiester phosphodiesterase (Glycerophosphoglycerol), EC 3.1.4.46
   Glycerophosphoglycerol + H2O -> Glycerol 3-phosphate + Glycerol + H+  (cytosol)
   Genes: (WP_002435475.1 or WP_002433483.1 or STACA0001_RS08095 or STACA0001_RS06460) or STACA0001_RS02460
   MetaNetX MNXR69183

146. Lysophospholipase L1 (2-acylglycerophosphoglycerol, n-C14:0), EC 3.1.1.5
   1-Acyl-sn-glycero-3-phosphoglycerol (n-C14:0) + H2O -> Glycerophosphoglycerol + H+ + tetradecanoate (n-C14:0)  (cytosol)
   Genes: WP_002433576.1 or WP_002433286.1 or STACA0001_RS06680 or WP_002434756.1 or STACA0001_RS04200
   MetaNetX MNXR94198

147. Lysophospholipase L1 (2-acylglycerophosphoglycerol, n-C14:1), EC 3.1.1.5
   1-Acyl-sn-glycero-3-phosphoglycerol (n-C14:1) + H2O -> Glycerophosphoglycerol + H+ + tetradecenoate (n-C14:1)  (cytosol)
   Genes: STACA0001_RS04200 or WP_002433286.1 or WP_002434756.1 or STACA0001_RS06680 or WP_002433576.1
   MetaNetX MNXR94199

148. Lysophospholipase L1 (2-acylglycerophosphoglycerol, n-C16:0), EC 3.1.1.5
   1-Acyl-sn-glycero-3-phosphoglycerol (n-C16:0) + H2O -> Glycerophosphoglycerol + H+ + Hexadecanoate (n-C16:0)  (cytosol)
   Genes: STACA0001_RS04200 or WP_002433286.1 or STACA0001_RS06680 or WP_002434756.1 or WP_002433576.1
   MetaNetX MNXR94200

149. Lysophospholipase L1 (2-acylglycerophosphoglycerol, n-C16:1), EC 3.1.1.5
   1-Acyl-sn-glycero-3-phosphoglycerol (n-C16:1) + H2O -> Glycerophosphoglycerol + H+ + Hexadecenoate (n-C16:1)  (cytosol)
   Genes: WP_002433576.1 or WP_002433286.1 or STACA0001_RS06680 or WP_002434756.1 or STACA0001_RS04200
   MetaNetX MNXR94201

150. Lysophospholipase L1 (2-acylglycerophosphoglycerol, n-C18:0), EC 3.1.1.5
   1-Acyl-sn-glycero-3-phosphoglycerol (n-C18:0) + H2O -> Glycerophosphoglycerol + H+ + octadecanoate (n-C18:0)  (cytosol)
   Genes: WP_002433286.1 or WP_002434756.1 or STACA0001_RS06680 or STACA0001_RS04200 or WP_002433576.1
   MetaNetX MNXR94202

151. Lysophospholipase L1 (2-acylglycerophosphoglycerol, n-C18:1), EC 3.1.1.5
   1-Acyl-sn-glycero-3-phosphoglycerol (n-C18:1) + H2O -> Glycerophosphoglycerol + H+ + octadecenoate (n-C18:1)  (cytosol)
   Genes: WP_002433576.1 or STACA0001_RS04200 or WP_002433286.1 or WP_002434756.1 or STACA0001_RS06680
   MetaNetX MNXR69346

152. Lysophospholipase L2 (2-acylglycerophosphotidate, n-C12:0), EC 3.1.1.5
   2-dodecanoyl-sn-glycerol 3-phosphate + H2O -> laurate + Glycerol 3-phosphate + 2 H+  (cytosol)
   Genes: WP_002433576.1 or STACA0001_RS04200 or WP_002434756.1 or WP_002433286.1 or STACA0001_RS06680
   MetaNetX MNXR69347

153. Lysophospholipase L2 (2-acylglycerophosphotidate, n-C14:0), EC 3.1.1.5
   2-tetradecanoyl-sn-glycerol 3-phosphate + H2O -> Glycerol 3-phosphate + 2 H+ + tetradecanoate (n-C14:0)  (cytosol)
   Genes: WP_002433576.1 or WP_002433286.1 or STACA0001_RS06680 or WP_002434756.1 or STACA0001_RS04200
   MetaNetX MNXR69348

154. Lysophospholipase L2 (2-acylglycerophosphotidate, n-C14:1), EC 3.1.1.5
   2-tetradec-7-enoyl-sn-glycerol 3-phosphate + H2O -> Glycerol 3-phosphate + 2 H+ + tetradecenoate (n-C14:1)  (cytosol)
   Genes: WP_002433576.1 or WP_002434756.1 or WP_002433286.1 or STACA0001_RS06680 or STACA0001_RS04200
   MetaNetX MNXR69349

155. Lysophospholipase L2 (2-acylglycerophosphotidate, n-C16:0), EC 3.1.1.5
   2-hexadecanoyl-sn-glycerol 3-phosphate + H2O -> Glycerol 3-phosphate + 2 H+ + Hexadecanoate (n-C16:0)  (cytosol)
   Genes: STACA0001_RS06680 or WP_002433286.1 or WP_002434756.1 or STACA0001_RS04200 or WP_002433576.1
   MetaNetX MNXR83224

156. Lysophospholipase L2 (2-acylglycerophosphotidate, n-C16:1), EC 3.1.1.5
   2-hexadec-9-enoyl-sn-glycerol 3-phosphate + H2O -> Glycerol 3-phosphate + 2 H+ + Hexadecenoate (n-C16:1)  (cytosol)
   Genes: STACA0001_RS04200 or WP_002434756.1 or WP_002433286.1 or STACA0001_RS06680 or WP_002433576.1
   MetaNetX MNXR80385

157. Lysophospholipase L2 (2-acylglycerophosphotidate, n-C18:0), EC 3.1.1.5
   2-octadecanoyl-sn-glycerol 3-phosphate + H2O -> Glycerol 3-phosphate + 2 H+ + octadecanoate (n-C18:0)  (cytosol)
   Genes: WP_002433286.1 or WP_002434756.1 or STACA0001_RS06680 or STACA0001_RS04200 or WP_002433576.1
   MetaNetX MNXR83225

158. Lysophospholipase L2 (2-acylglycerophosphotidate, n-C18:1), EC 3.1.1.5
   2-octadec-11-enoyl-sn-glycerol 3-phosphate + H2O -> Glycerol 3-phosphate + 2 H+ + octadecenoate (n-C18:1)  (cytosol)
   Genes: WP_002433576.1 or STACA0001_RS04200 or WP_002434756.1 or WP_002433286.1 or STACA0001_RS06680
   MetaNetX MNXR69352

159. Lysophospholipase L2 (2-acylglycerophosphoethanolamine, n-C12:0), EC 3.1.1.5
   2-Acyl-sn-glycero-3-phosphoethanolamine (n-C12:0) + H2O -> laurate + sn-Glycero-3-phosphoethanolamine + H+  (cytosol)
   Genes: WP_002433576.1 or STACA0001_RS04200 or WP_002434756.1 or WP_002433286.1 or STACA0001_RS06680
   MetaNetX MNXR94217

160. Lysophospholipase L2 (2-acylglycerophosphoethanolamine, n-C14:0), EC 3.1.1.5
   2-Acyl-sn-glycero-3-phosphoethanolamine (n-C14:0) + H2O -> sn-Glycero-3-phosphoethanolamine + H+ + tetradecanoate (n-C14:0)  (cytosol)
   Genes: WP_002433576.1 or WP_002433286.1 or WP_002434756.1 or STACA0001_RS06680 or STACA0001_RS04200
   MetaNetX MNXR3312

161. Lysophospholipase L2 (2-acylglycerophosphoethanolamine, n-C14:1), EC 3.1.1.5
   2-Acyl-sn-glycero-3-phosphoethanolamine (n-C14:1) + H2O -> sn-Glycero-3-phosphoethanolamine + H+ + tetradecenoate (n-C14:1)  (cytosol)
   Genes: STACA0001_RS04200 or WP_002433286.1 or STACA0001_RS06680 or WP_002434756.1 or WP_002433576.1
   MetaNetX MNXR94218

162. Lysophospholipase L2 (2-acylglycerophosphoethanolamine, n-C16:0), EC 3.1.1.5
   2-Acyl-sn-glycero-3-phosphoethanolamine (n-C16:0) + H2O -> sn-Glycero-3-phosphoethanolamine + H+ + Hexadecanoate (n-C16:0)  (cytosol)
   Genes: WP_002433576.1 or STACA0001_RS04200 or WP_002433286.1 or STACA0001_RS06680 or WP_002434756.1
   MetaNetX MNXR69370

163. Lysophospholipase L2 (2-acylglycerophosphoethanolamine, n-C16:1), EC 3.1.1.5
   2-Acyl-sn-glycero-3-phosphoethanolamine (n-C16:1) + H2O -> sn-Glycero-3-phosphoethanolamine + H+ + Hexadecenoate (n-C16:1)  (cytosol)
   Genes: STACA0001_RS04200 or WP_002434756.1 or WP_002433286.1 or STACA0001_RS06680 or WP_002433576.1
   MetaNetX MNXR94219

164. Lysophospholipase L2 (2-acylglycerophosphoethanolamine, n-C18:0), EC 3.1.1.5
   2-Acyl-sn-glycero-3-phosphoethanolamine (n-C18:0) + H2O -> sn-Glycero-3-phosphoethanolamine + H+ + octadecanoate (n-C18:0)  (cytosol)
   Genes: WP_002434756.1 or WP_002433286.1 or STACA0001_RS06680 or STACA0001_RS04200 or WP_002433576.1
   MetaNetX MNXR69371

165. Lysophospholipase L2 (2-acylglycerophosphoethanolamine, n-C18:1), EC 3.1.1.5
   2-Acyl-sn-glycero-3-phosphoethanolamine (n-C18:1) + H2O -> sn-Glycero-3-phosphoethanolamine + H+ + octadecenoate (n-C18:1)  (cytosol)
   Genes: WP_002433576.1 or STACA0001_RS04200 or WP_002433286.1 or STACA0001_RS06680 or WP_002434756.1
   MetaNetX MNXR94220

166. Lysophospholipase L2 (2-acylglycerophosphoglycerol, n-C12:0), EC 3.1.1.5
   2-Acyl-sn-glycero-3-phosphoglycerol (n-C12:0) + H2O -> laurate + Glycerophosphoglycerol + H+  (cytosol)
   Genes: WP_002433286.1 or WP_002434756.1 or STACA0001_RS06680 or STACA0001_RS04200 or WP_002433576.1
   MetaNetX MNXR94221

167. Lysophospholipase L2 (2-acylglycerophosphoglycerol, n-C14:0), EC 3.1.1.5
   2-Acyl-sn-glycero-3-phosphoglycerol (n-C14:0) + H2O -> Glycerophosphoglycerol + H+ + tetradecanoate (n-C14:0)  (cytosol)
   Genes: WP_002433576.1 or STACA0001_RS04200 or WP_002433286.1 or WP_002434756.1 or STACA0001_RS06680
   MetaNetX MNXR94222

168. Lysophospholipase L2 (2-acylglycerophosphoglycerol, n-C14:1), EC 3.1.1.5
   2-Acyl-sn-glycero-3-phosphoglycerol (n-C14:1) + H2O -> Glycerophosphoglycerol + H+ + tetradecenoate (n-C14:1)  (cytosol)
   Genes: WP_002433576.1 or WP_002433286.1 or WP_002434756.1 or STACA0001_RS06680 or STACA0001_RS04200
   MetaNetX MNXR94223

169. Lysophospholipase L2 (2-acylglycerophosphoglycerol, n-C16:0), EC 3.1.1.5
   2-Acyl-sn-glycero-3-phosphoglycerol (n-C16:0) + H2O -> Glycerophosphoglycerol + H+ + Hexadecanoate (n-C16:0)  (cytosol)
   Genes: STACA0001_RS04200 or WP_002433286.1 or STACA0001_RS06680 or WP_002434756.1 or WP_002433576.1
   MetaNetX MNXR94224

170. Lysophospholipase L2 (2-acylglycerophosphoglycerol, n-C16:1), EC 3.1.1.5
   2-Acyl-sn-glycero-3-phosphoglycerol (n-C16:1) + H2O -> Glycerophosphoglycerol + H+ + Hexadecenoate (n-C16:1)  (cytosol)
   Genes: WP_002433576.1 or STACA0001_RS04200 or WP_002433286.1 or STACA0001_RS06680 or WP_002434756.1
   MetaNetX MNXR94225

171. Lysophospholipase L2 (2-acylglycerophosphoglycerol, n-C18:0), EC 3.1.1.5
   2-Acyl-sn-glycero-3-phosphoglycerol (n-C18:0) + H2O -> Glycerophosphoglycerol + H+ + octadecanoate (n-C18:0)  (cytosol)
   Genes: WP_002434756.1 or WP_002433286.1 or STACA0001_RS06680 or STACA0001_RS04200 or WP_002433576.1
   MetaNetX MNXR94226

172. Lysophospholipase L2 (2-acylglycerophosphoglycerol, n-C18:1), EC 3.1.1.5
   2-Acyl-sn-glycero-3-phosphoglycerol (n-C18:1) + H2O -> Glycerophosphoglycerol + H+ + octadecenoate (n-C18:1)  (cytosol)
   Genes: WP_002433576.1 or STACA0001_RS06680 or WP_002433286.1 or WP_002434756.1 or STACA0001_RS04200
   MetaNetX MNXR94227

Subsystem: Glycerophospholipid metabolism